Glycerophospholipid metabolism in Mus musculus

Class: Membrane lipid metabolism. Proteins placed by automatic annotation (unreviewed entries).

Member: glycerone-phosphate O-acyltransferase (EC 2.3.1.42). Genes: Gnpat (Q3TKG9)
  dihydroxyacetone phosphate + an acyl-CoA = a 1-acylglycerone 3-phosphate + CoA [RHEA:17657]
  dihydroxyacetone phosphate + hexadecanoyl-CoA = 1-hexadecanoylglycerone 3-phosphate + CoA [RHEA:40715]
Member: glycerone-phosphate O-acyltransferase (EC 2.3.1.42). Genes: Gnpat (Q3UBU1)
  dihydroxyacetone phosphate + hexadecanoyl-CoA = 1-hexadecanoylglycerone 3-phosphate + CoA [RHEA:40715]
  dihydroxyacetone phosphate + an acyl-CoA = a 1-acylglycerone 3-phosphate + CoA [RHEA:17657]
